Pyrimidine metabolism - Sphaerochaeta associata
KEGG pathway sass00240
Organism: Sphaerochaeta associata (Prokaryotes > Bacteria > Spirochaetota > Sphaerochaeta)
Projected from a reference pathway through KEGG orthologs, so not all of it need apply to this organism.
Class: Metabolism > Nucleotide metabolism

## De novo pyrimidine biosynthesis, glutamine (+ PRPP) => UMP (module M00051, complete in this genome)
(1) L-Glutamine => Carbamoyl phosphate. 2 ATP + L-Glutamine + HCO3- + H2O <=> 2 ADP + Orthophosphate + L-Glutamate + Carbamoyl phosphate (R00575, EC 6.3.5.5). Catalysed by carbamoyl-phosphate synthase large subunit: carB (MUG09_15715); carbamoyl-phosphate synthase small subunit: carA (MUG09_15710).
(2) Carbamoyl phosphate => N-Carbamoyl-L-aspartate. Carbamoyl phosphate + L-Aspartate <=> Orthophosphate + N-Carbamoyl-L-aspartate (R01397, EC 2.1.3.2). Catalysed by aspartate carbamoyltransferase: MUG09_10735.
(3) N-Carbamoyl-L-aspartate <=> (S)-Dihydroorotate. (S)-Dihydroorotate + H2O <=> N-Carbamoyl-L-aspartate (R01993, EC 3.5.2.3). Catalysed by dihydroorotase: MUG09_05340, MUG09_10715.
(4) (S)-Dihydroorotate <=> Orotate. (S)-Dihydroorotate + Fumarate <=> Orotate + Succinate (R01867, EC 1.3.98.1). Catalysed by dihydroorotate dehydrogenase (fumarate): MUG09_09205. Alternatively: (S)-Dihydroorotate + NAD+ <=> Orotate + H+ + NADH (R01869, EC 1.3.1.14). Catalysed by dihydroorotate dehydrogenase (NAD+) catalytic subunit: MUG09_10720.
(5) Orotate + 5-Phospho-alpha-D-ribose 1-diphosphate <=> Orotidine 5'-phosphate. Orotidine 5'-phosphate + Diphosphate <=> Orotate + 5-Phospho-alpha-D-ribose 1-diphosphate (R01870, EC 2.4.2.10). Catalysed by orotate phosphoribosyltransferase: MUG09_10730.
(6) Orotidine 5'-phosphate => UMP. Orotidine 5'-phosphate <=> UMP + CO2 (R00965, EC 4.1.1.23). Catalysed by orotidine-5'-phosphate decarboxylase: pyrF (MUG09_10725).

## Pyrimidine deoxyribonucleotide biosynthesis, UDP => dTTP (module M00938, partly present)
(1) UDP => dUDP. dUDP + Thioredoxin disulfide + H2O <=> Thioredoxin + UDP (R02018, EC 1.17.4.1). Catalysed by ribonucleoside-diphosphate reductase alpha chain: MUG09_00315.
(2) dUDP <=> dUTP. Reaction R02331. No gene is listed for this step.
(3) dUTP => dUMP. dUTP + H2O <=> dUMP + Diphosphate (R02100, EC 3.6.1.23). Catalysed by dUTP diphosphatase: dut (MUG09_07725).
(4) dUMP => dTMP. 5,10-Methylenetetrahydrofolate + dUMP + NADPH + H+ <=> Tetrahydrofolate + dTMP + NADP+ (R06613, EC 2.1.1.148). Catalysed by thymidylate synthase (FAD): thyX (MUG09_04500).
(5) dTMP => dTDP. ATP + dTMP <=> ADP + dTDP (R02094, EC 2.7.4.9). Catalysed by dTMP kinase: tmk (MUG09_07805).
(6) dTDP <=> dTTP. Reaction R02093. No gene is listed for this step.

## Pyrimidine ribonucleotide biosynthesis, UMP => UDP/UTP,CDP/CTP (module M00052, partly present)
(1) UMP <=> UDP. ATP + UMP <=> ADP + UDP (R00158, EC 2.7.4.22). Catalysed by uridylate kinase: pyrH (MUG09_11460).
(2) UDP <=> UTP. Reaction R00156. No gene is listed for this step.
(3) UTP => CTP. ATP + UTP + Ammonia <=> ADP + Orthophosphate + CTP (R00571, EC 6.3.4.2). Catalysed by CTP synthase: MUG09_00520. Alternatively: ATP + UTP + L-Glutamine + H2O <=> ADP + Orthophosphate + CTP + L-Glutamate (R00573, EC 6.3.4.2). Catalysed by CTP synthase: MUG09_00520.
(4) CTP <=> CDP. Reaction R00570. No gene is listed for this step.

## Further reactions
* Uracil <=> 5,6-Dihydrouracil. 5,6-Dihydrouracil + NAD+ <=> Uracil + NADH + H+ (R00977, EC 1.3.1.1). Catalysed by dihydropyrimidine dehydrogenase (NAD+) subunit PreA: MUG09_11335, MUG09_13735.
* 5,6-Dihydrouracil <=> 3-Ureidopropionate. 5,6-Dihydrouracil + H2O <=> 3-Ureidopropionate (R02269, EC 3.5.2.2). Catalysed by dihydropyrimidinase: hydA (MUG09_11580).
* Thymine <=> (R)-5,6-Dihydrothymine. (R)-5,6-Dihydrothymine + NAD+ <=> Thymine + NADH + H+ (R11026, EC 1.3.1.1). Catalysed by dihydropyrimidine dehydrogenase (NAD+) subunit PreA: MUG09_11335, MUG09_13735.
* (R)-5,6-Dihydrothymine <=> (R)-3-Ureidoisobutyrate. (R)-5,6-Dihydrothymine + H2O <=> (R)-3-Ureidoisobutyrate (R03055, EC 3.5.2.2). Catalysed by dihydropyrimidinase: hydA.
* Uracil => UMP. UMP + Diphosphate <=> Uracil + 5-Phospho-alpha-D-ribose 1-diphosphate (R00966, EC 2.4.2.9). Catalysed by uracil phosphoribosyltransferase: MUG09_08160.
* UMP => Uridine. UMP + H2O <=> Uridine + Orthophosphate (R00963, EC 3.1.3.5). Catalysed by 5'/3'-nucleotidase: surE (MUG09_14960).
* Uridine => UMP. ATP + Uridine <=> ADP + UMP (R00964, EC 2.7.1.48). Catalysed by uridine kinase: udk (MUG09_10360), MUG09_14935.
* Uridine => UMP. UTP + Uridine <=> UDP + UMP (R00967). Catalysed by uridine kinase: udk, MUG09_14935.
* Uridine => UMP. GTP + Uridine <=> GDP + UMP (R00968, EC 2.7.1.48). Catalysed by uridine kinase: udk, MUG09_14935.
* Uridine => UMP. ITP + Uridine <=> IDP + UMP (R00970). Catalysed by uridine kinase: udk, MUG09_14935.
* Uridine => Uracil. Uridine + H2O <=> Uracil + D-Ribose (R01080, EC 3.2.2.8). Catalysed by ribosylpyrimidine nucleosidase: MUG09_05315.
* Uridine <=> Uracil. Uridine + Orthophosphate <=> Uracil + alpha-D-Ribose 1-phosphate (R01876, EC 2.4.2.3). Catalysed by uridine phosphorylase: udp (MUG09_08075).
* Uridine => UMP. dGTP + Uridine <=> dGDP + UMP (R01880). Catalysed by uridine kinase: udk, MUG09_14935.
* Uridine => UMP. dTTP + Uridine <=> dTDP + UMP (R02097). Catalysed by uridine kinase: udk, MUG09_14935.
* Uridine => UMP. dCTP + Uridine <=> dCDP + UMP (R02327). Catalysed by uridine kinase: udk, MUG09_14935.
* Uridine => UMP. dUTP + Uridine <=> dUDP + UMP (R02332). Catalysed by uridine kinase: udk, MUG09_14935.
* dUMP => dUDP. ATP + dUMP <=> ADP + dUDP (R02098, EC 2.7.4.9). Catalysed by dTMP kinase: tmk.
* dUMP => Deoxyuridine. dUMP + H2O <=> Deoxyuridine + Orthophosphate (R02102, EC 3.1.3.5). Catalysed by 5'/3'-nucleotidase: surE.
* Deoxyuridine => dUMP. ATP + Deoxyuridine <=> ADP + dUMP (R02099, EC 2.7.1.21). Catalysed by thymidine kinase: MUG09_16335.
* Deoxyuridine <=> Uracil. Deoxyuridine + Orthophosphate <=> Uracil + 2-Deoxy-D-ribose 1-phosphate (R02484, EC 2.4.2.3). Catalysed by uridine phosphorylase: udp.
* dTMP => Thymidine. dTMP + H2O <=> Thymidine + Orthophosphate (R01569, EC 3.1.3.5). Catalysed by 5'/3'-nucleotidase: surE.
* Thymidine => dTMP. ATP + Thymidine <=> ADP + dTMP (R01567, EC 2.7.1.21). Catalysed by thymidine kinase: MUG09_16335.
* dTTP => dTMP. dTTP + H2O <=> dTMP + Diphosphate (R11323, EC 3.6.1.-). Catalysed by nucleoside triphosphate pyrophosphatase: MUG09_06830.
* UTP => UMP. UTP + H2O <=> UMP + Diphosphate (R00662, EC 3.6.1.-). Catalysed by nucleoside triphosphate pyrophosphatase: MUG09_06830.
* UTP => dUTP. UTP + Formate <=> dUTP + CO2 + H2O (R11635, EC 1.1.98.6). Catalysed by ribonucleoside-triphosphate reductase (formate): MUG09_00045.
* CTP => CMP. CTP + H2O <=> CMP + Diphosphate (R00515, EC 3.6.1.65, 3.6.1.-). Catalysed by nucleoside triphosphate pyrophosphatase: MUG09_06830; (d)CTP diphosphatase: MUG09_10230.
* Cytidine => CMP. ATP + Cytidine <=> ADP + CMP (R00513, EC 2.7.1.48). Catalysed by uridine kinase: udk, MUG09_14935.
* CMP => Cytidine. CMP + H2O <=> Cytidine + Orthophosphate (R00511, EC 3.1.3.5). Catalysed by 5'/3'-nucleotidase: surE.
* Cytidine => CMP. UTP + Cytidine <=> UDP + CMP (R00516). Catalysed by uridine kinase: udk, MUG09_14935.
* CMP <=> CDP. ATP + CMP <=> ADP + CDP (R00512, EC 2.7.4.25). Catalysed by CMP/dCMP kinase: cmk (MUG09_07660), MUG09_09880.
* CDP => dCDP. dCDP + Thioredoxin disulfide + H2O <=> Thioredoxin + CDP (R02024, EC 1.17.4.1). Catalysed by ribonucleoside-diphosphate reductase alpha chain: MUG09_00315.
* dCTP => dCMP. dCTP + H2O <=> dCMP + Diphosphate (R01668, EC 3.6.1.65). Catalysed by (d)CTP diphosphatase: MUG09_10230.
* dCMP => dUMP. dCMP + H2O <=> dUMP + Ammonia (R01663, EC 3.5.4.12). Catalysed by dCMP deaminase: MUG09_03210.
* dCMP => Deoxycytidine. dCMP + H2O <=> Deoxycytidine + Orthophosphate (R01664, EC 3.1.3.5). Catalysed by 5'/3'-nucleotidase: surE.
* dCMP <=> dCDP. ATP + dCMP <=> ADP + dCDP (R01665, EC 2.7.4.25). Catalysed by CMP/dCMP kinase: cmk, MUG09_09880.
* Cytidine => CMP. GTP + Cytidine <=> GDP + CMP (R00517, EC 2.7.1.48). Catalysed by uridine kinase: udk, MUG09_14935.
* Cytidine => CMP. dATP + Cytidine <=> dADP + CMP (R01548). Catalysed by uridine kinase: udk, MUG09_14935.
* Cytidine => CMP. dGTP + Cytidine <=> dGDP + CMP (R02091). Catalysed by uridine kinase: udk, MUG09_14935.
* Cytidine => Cytosine. Cytidine + H2O <=> Cytosine + D-Ribose (R02137, EC 3.2.2.8). Catalysed by ribosylpyrimidine nucleosidase: MUG09_05315.
* Cytidine => CMP. dCTP + Cytidine <=> dCDP + CMP (R02371). Catalysed by uridine kinase: udk, MUG09_14935.
* Cytidine => CMP. dUTP + Cytidine <=> dUDP + CMP (R02372). Catalysed by uridine kinase: udk, MUG09_14935.
* CTP => dCTP. CTP + Formate <=> dCTP + CO2 + H2O (R11636, EC 1.1.98.6). Catalysed by ribonucleoside-triphosphate reductase (formate): MUG09_00045.
* 2',3'-Cyclic UMP => 3'-UMP. 2',3'-Cyclic UMP + H2O <=> 3'-UMP (R03538, EC 3.1.4.16). Catalysed by 2',3'-cyclic-nucleotide 2'-phosphodiesterase / 3'-nucleotidase: MUG09_01685; 2',3'-cyclic-nucleotide 2'-phosphodiesterase: MUG09_15115.
* 3'-UMP => Uridine. 3'-UMP + H2O <=> Uridine + Orthophosphate (R01877, EC 3.1.3.6). Catalysed by 2',3'-cyclic-nucleotide 2'-phosphodiesterase / 3'-nucleotidase: MUG09_01685; 5'/3'-nucleotidase: surE.
* 2',3'-Cyclic CMP => 3'-CMP. 2',3'-Cyclic CMP + H2O <=> 3'-CMP (R03929, EC 3.1.4.16). Catalysed by 2',3'-cyclic-nucleotide 2'-phosphodiesterase / 3'-nucleotidase: MUG09_01685; 2',3'-cyclic-nucleotide 2'-phosphodiesterase: MUG09_15115.
* 3'-CMP => Cytidine. 3'-CMP + H2O <=> Cytidine + Orthophosphate (R02370, EC 3.1.3.6). Catalysed by 2',3'-cyclic-nucleotide 2'-phosphodiesterase / 3'-nucleotidase: MUG09_01685; 5'/3'-nucleotidase: surE.

## Modules complete in this genome
* De novo pyrimidine biosynthesis, glutamine (+ PRPP) => UMP (M00051)
